# Riboflavin metabolism - Longicatena caecimuris
KEGG pathway lcg00740
Organism: Longicatena caecimuris (Prokaryotes > Bacteria > other Bacillota > Longicatena)
Genes are placed on KEGG's reference pathway by orthology. The organism may not use every step.
Class: Metabolism > Metabolism of cofactors and vitamins

Reactions
  5-Amino-6-(5'-phospho-D-ribitylamino)uracil => 5-Amino-6-(1-D-ribitylamino)uracil. 5-Amino-6-(5'-phospho-D-ribitylamino)uracil + H2O <=> 5-Amino-6-(1-D-ribitylamino)uracil + Orthophosphate (R07280, EC 3.1.3.104). Catalysed by 5-amino-6-(5-phospho-D-ribitylamino)uracil phosphatase: L3BBH23_23540.
  Riboflavin => FMN. ATP + Riboflavin <=> ADP + FMN (R00549, EC 2.7.1.26). Catalysed by riboflavin kinase / FMN adenylyltransferase: L3BBH23_14220.
  FMN => FAD. ATP + FMN <=> Diphosphate + FAD (R00161, EC 2.7.7.2). Catalysed by riboflavin kinase / FMN adenylyltransferase: L3BBH23_14220.
  Dimethylallyl diphosphate => Dimethylallyl phosphate. Dimethylallyl diphosphate + H2O <=> Dimethylallyl phosphate + Orthophosphate (R12896, EC 3.6.1.-). Catalysed by ADP-ribose diphosphatase: L3BBH23_15240.
